MapMan bin: Cellular respiration > oxidative phosphorylation > cytochrome c > CCM cytochrome c maturation system (system I) > heme chaperone (CcmE)
Species: Brassica rapa
Database: MapMan bin assignment (PLAZA 5.0)
Identifier: 2.4.4.2.2
Parent bin: Cellular respiration > oxidative phosphorylation > cytochrome c > CCM cytochrome c maturation system (system I)

Genes assigned to this bin (1):
- BraA09t39955Z
